Organism: Marinomonas profundi. Proteins placed by automatic annotation (unreviewed entries).

Member: glucosamine-1-phosphate N-acetyltransferase (EC 2.3.1.157); UDP-N-acetylglucosamine diphosphorylase (EC 2.7.7.23). Genes: glmU (HGG82_16290, A0A847RFV8)
  alpha-D-glucosamine 1-phosphate + acetyl-CoA = N-acetyl-alpha-D-glucosamine 1-phosphate + CoA + H(+) [RHEA:13725]
  N-acetyl-alpha-D-glucosamine 1-phosphate + UTP + H(+) = UDP-N-acetyl-alpha-D-glucosamine + diphosphate [RHEA:13509]
Member: UDP-3-O-(3-hydroxymyristoyl)glucosamine N-acyltransferase (EC 2.3.1.191). Genes: lpxD (HGG82_11295, A0A847R6T9)
  a UDP-3-O-[(3R)-3-hydroxyacyl]-alpha-D-glucosamine + a (3R)-hydroxyacyl-[ACP] = a UDP-2-N,3-O-bis[(3R)-3-hydroxyacyl]-alpha-D-glucosamine + holo-[ACP] + H(+) [RHEA:53836]
Member: lipid-A-disaccharide synthase (EC 2.4.1.182). Genes: lpxB (HGG82_11280, A0A847RDC9)
  a lipid X + a UDP-2-N,3-O-bis[(3R)-3-hydroxyacyl]-alpha-D-glucosamine = a lipid A disaccharide + UDP + H(+) [RHEA:67828]

Pathway: LPS lipid A biosynthesis (bacterial outer membrane biogenesis) in Marinomonas profundi.
